Regulon: BES1 targets
Species: Arabidopsis thaliana
Database: PlantRegMap
Transcription factor gene: AT1G19350

Targets from ChIP-seq or literature (6):
SAUR15, GPRI1, IBH1, GLK2, TCH4, FLC
